# Ribosome biogenesis in eukaryotes - Methylomonas rapida
KEGG pathway mrp03008
Organism: Methylomonas rapida (Prokaryotes > Bacteria > other Gammaproteobacteria > Methylomonas)
The steps and any description are KEGG's general ones. This genome's genes are matched to them by orthology.
Only part of this genome's gene assignments is listed here.
Class: Genetic Information Processing > Translation

Genes
rnc (NM686_003160): ribonuclease III [K03685; EC 3.1.26.3]
orn (NM686_013695): oligoribonuclease [K13288; EC 3.1.-.-]
